Organism: Candidatus Fukatsuia symbiotica. Proteins placed by automatic annotation (unreviewed entries).

Member. Genes: CCS41_08025 (A0A2U8I8H3)
  apo-[peptidyl-carrier protein] + CoA = holo-[peptidyl-carrier protein] + adenosine 3',5'-bisphosphate + H(+) [RHEA:46228]
  apo-[aryl-carrier protein] + CoA = holo-[aryl-carrier protein] + adenosine 3',5'-bisphosphate + H(+) [RHEA:48404]

Pathway: enterobactin biosynthesis (siderophore biosynthesis) in Candidatus Fukatsuia symbiotica.
